Organism: Acer truncatum
Source: MapMan bin assignment (PLAZA 5.0)

Subgroup 1 (109):
Atru.chr1.125, Atru.chr1.1799, Atru.chr1.1852, Atru.chr1.1943, Atru.chr1.3782, Atru.chr1.3942, Atru.chr1.3944, Atru.chr1.3948, Atru.chr1.4052, Atru.chr1.464, Atru.chr1.47, Atru.chr1.668, Atru.chr1.673, Atru.chr10.2024, Atru.chr10.2034, Atru.chr10.258, Atru.chr11.138, Atru.chr11.1743, Atru.chr11.1767, Atru.chr11.1835, Atru.chr11.2033, Atru.chr11.2660, Atru.chr11.432, Atru.chr12.1199, Atru.chr12.1521,
Atru.chr12.1893, Atru.chr12.282, Atru.chr12.321, Atru.chr13.1184, Atru.chr13.1660, Atru.chr13.2397, Atru.chr13.621, Atru.chr13.764, Atru.chr13.889, Atru.chr2.1549, Atru.chr2.1569, Atru.chr2.2917, Atru.chr2.3451, Atru.chr2.3781, Atru.chr3.1077, Atru.chr3.1304, Atru.chr3.2071, Atru.chr3.250, Atru.chr3.2730, Atru.chr3.2941, Atru.chr3.3540, Atru.chr3.3818, Atru.chr4.1161, Atru.chr4.1314, Atru.chr4.1315,
Atru.chr4.1887, Atru.chr4.2062, Atru.chr4.2962, Atru.chr4.3107, Atru.chr4.41, Atru.chr5.1043, Atru.chr5.1675, Atru.chr5.1679, Atru.chr5.2560, Atru.chr5.2561, Atru.chr5.3305, Atru.chr5.434, Atru.chr5.477, Atru.chr5.704, Atru.chr5.935, Atru.chr6.1618, Atru.chr6.2122, Atru.chr6.2307, Atru.chr6.2323, Atru.chr6.2477, Atru.chr6.3086, Atru.chr6.3193, Atru.chr7.1049, Atru.chr7.1108, Atru.chr7.1679,
Atru.chr7.1680, Atru.chr7.1686_Atru.chr7.1688, Atru.chr7.1689, Atru.chr7.1853, Atru.chr7.1855, Atru.chr7.2038, Atru.chr7.2153, Atru.chr7.2626, Atru.chr7.727, Atru.chr8.151, Atru.chr8.1761, Atru.chr8.1794, Atru.chr8.1911, Atru.chr8.193, Atru.chr8.1975, Atru.chr8.1979, Atru.chr8.2116, Atru.chr8.2453, Atru.chr8.2462, Atru.chr8.308, Atru.chr8.672, Atru.chr8.836, Atru.chr9.1281, Atru.chr9.1403, Atru.chr9.1763,
Atru.chr9.185, Atru.chr9.1920, Atru.chr9.1921, Atru.chr9.2126, Atru.chr9.2359, Atru.chr9.2462, Atru.chr9.2489, Atru.chr9.2556, Atru.chr9.843

Subgroup 2 (34):
Atru.chr7.2029, Atru.chr6.3160, Atru.chr6.1776, Atru.chr3.46, Atru.chr5.3032, Atru.chr3.4069, Atru.chr12.1051, Atru.chr13.462, Atru.chr9.777, Atru.chr11.1921, Atru.chr3.3187, Atru.chr8.1823, Atru.chr7.1567, Atru.chr11.1264, Atru.chr5.880, Atru.chr13.453, Atru.chr9.2376, Atru.chr8.2205, Atru.chr3.3183, Atru.chr12.245, Atru.chr9.1270, Atru.chr4.732, Atru.chr3.595, Atru.chr12.246, Atru.chr7.1051,
Atru.chr3.47, Atru.chr13.1796, Atru.chr10.2225, Atru.chr5.641, Atru.chr1.923, Atru.chr13.1006, Atru.chr1.254, Atru.chr5.3023, Atru.chr1.1561

Subgroup 3 (30):
Atru.chr3.425, Atru.chr3.4093, Atru.chr13.590, Atru.chr2.1317, Atru.chr4.1708, Atru.chr11.1032, Atru.chr6.1768, Atru.chr1.2209, Atru.chr8.2251, Atru.chr1.54, Atru.chr2.1002, Atru.chr3.4144, Atru.chr8.2296, Atru.chr8.1023, Atru.chr5.2816, Atru.chr11.1341, Atru.chr1.2039, Atru.chr11.1770, Atru.chr1.2224, Atru.chr8.1073, Atru.chr5.1815, Atru.chr6.2871, Atru.chr2.1342, Atru.chr1.2208, Atru.chr6.1515,
Atru.chr8.1033, Atru.chr6.2024, Atru.chr11.2690, Atru.chr6.1581, Atru.chr7.1267

Subgroup 4 (6):
Atru.chr5.553, Atru.chr9.1574, Atru.chr5.787, Atru.chr1.2156, Atru.chr8.2542, Atru.chr1.350

MapMan bin: RNA biosynthesis > transcriptional regulation > MYB  transcription factor superfamily
Identifier: 15.5.2
Parent bin: RNA biosynthesis > transcriptional regulation
Child terms with annotated genes: RNA biosynthesis > transcriptional regulation > MYB  transcription factor superfamily > transcription factor (MYB) (109); RNA biosynthesis > transcriptional regulation > MYB  transcription factor superfamily > transcription factor (MYB-related) (34); RNA biosynthesis > transcriptional regulation > MYB  transcription factor superfamily > transcription factor (GARP) (30); RNA biosynthesis > transcriptional regulation > MYB  transcription factor superfamily > transcription factor (REVEILLE) (6)
